A KEGG organism pathway
Organism: Aquisalimonas sp. 2447 (Prokaryotes > Bacteria > other Gammaproteobacteria > Aquisalimonas)
The steps and any description are KEGG's general ones. This genome's genes are matched to them by orthology.

[Reaction sequence 1 (genes listed for only part of it)]
Step 1: S,S-Dimethyl-beta-propiothetin => 3-(Methylthio)propanoate. Reaction R10333. No gene is listed for this step.
Step 2: 3-(Methylthio)propanoate => 3-(Methylthio)propanoyl-CoA. ATP + 3-(Methylthio)propanoate + CoA <=> AMP + Diphosphate + 3-(Methylthio)propanoyl-CoA (R10820, EC 6.2.1.44). Catalysed by 3-(methylthio)propionyl---CoA ligase: HC341_18495, HC341_15750, HC341_03505.
Step 3: 3-(Methylthio)propanoyl-CoA => 3-(Methylthio)acryloyl-CoA. 3-(Methylthio)propanoyl-CoA + Acceptor <=> 3-(Methylthio)acryloyl-CoA + Reduced acceptor (R11130, EC 1.3.99.41). Catalysed by 3-(methylsulfanyl)propanoyl-CoA dehydrogenase: HC341_01550, HC341_15765.
Step 4: 3-(Methylthio)acryloyl-CoA => Methanethiol + Acetaldehyde. Reaction R10936. No gene is listed for this step.

[Further reactions]
  Sulfate <=> Adenylyl sulfate. ATP + Sulfate <=> Diphosphate + Adenylyl sulfate (R00529, EC 2.7.7.4). Catalysed by sulfate adenylyltransferase: HC341_16420.
  3'-Phosphoadenylyl sulfate => Sulfite. Thioredoxin + 3'-Phosphoadenylyl sulfate <=> Thioredoxin disulfide + Sulfite + Adenosine 3',5'-bisphosphate (R02021, EC 1.8.4.8). Catalysed by phosphoadenosine phosphosulfate reductase: HC341_16245.
  Sulfite <=> Hydrogen sulfide. Hydrogen sulfide + 3 NADP+ + 3 H2O <=> Sulfite + 3 NADPH + 3 H+ (R00858, EC 1.8.1.2). Catalysed by sulfite reductase (NADPH) hemoprotein beta-component: HC341_10275.
  L-Serine => O-Acetyl-L-serine. L-Serine + Acetyl-CoA <=> O-Acetyl-L-serine + CoA (R00586, EC 2.3.1.30). Catalysed by serine O-acetyltransferase: cysE (HC341_07735).
  3'-Phosphoadenylyl sulfate => Adenylyl sulfate. 3'-Phosphoadenylyl sulfate + H2O <=> Adenylyl sulfate + Orthophosphate (R00508, EC 3.1.3.7). Catalysed by 3'(2'), 5'-bisphosphate nucleotidase: cysQ (HC341_17095), cysQ (HC341_16415).
  O-Succinyl-L-homoserine + Hydrogen sulfide => Succinate + L-Homocysteine. O-Succinyl-L-homoserine + Hydrogen sulfide <=> L-Homocysteine + Succinate (R01288, EC 2.5.1.-). Catalysed by O-succinylhomoserine sulfhydrylase: HC341_05455.
  Hydrogen sulfide => Polysulfide. n Hydrogen sulfide + n Quinone <=> Polysulfide + n Hydroquinone (R10152, EC 1.8.5.4). Catalysed by sulfide:quinone oxidoreductase: HC341_09285.
  Methanethiol => Dimethyl sulfide. S-Adenosyl-L-methionine + Methanethiol <=> S-Adenosyl-L-homocysteine + Dimethyl sulfide (R11546, EC 2.1.1.334). Catalysed by methanethiol S-methyltransferase: HC341_06185.
  Thiosulfate => Sulfite. Thiosulfate + Cyanide ion <=> Sulfite + Thiocyanate (R01931, EC 2.8.1.1). Catalysed by thiosulfate/3-mercaptopyruvate sulfurtransferase: HC341_07625, HC341_08200, HC341_13295.
  Thiosulfate <=> Hydrogen sulfide + Sulfite. Thiosulfate + Menaquinol <=> Sulfite + Hydrogen sulfide + Menaquinone (R10149, EC 1.8.5.5). Catalysed by thiosulfate reductase / polysulfide reductase chain A: HC341_06630.
  L-Homoserine => O-Succinyl-L-homoserine. Succinyl-CoA + L-Homoserine <=> CoA + O-Succinyl-L-homoserine (R01777, EC 2.3.1.46). Catalysed by homoserine O-acetyltransferase/O-succinyltransferase: HC341_02440, HC341_06160.

The pathway described above: Sulfur metabolism - Aquisalimonas sp. 2447
KEGG pathway nax00920
Class: Metabolism > Energy metabolism
